Organism: Lonsdalea quercina. Proteins placed by automatic annotation (unreviewed entries).

Sub-pathway: (4-hydroxyphenyl)pyruvate from prephenate (NAD(+) route)
Step 1 of 1: prephenate dehydrogenase (EC 1.3.1.12); chorismate mutase (EC 5.4.99.5). Genes: SAMN02982996_03032 (A0A1H4FFQ5)
  prephenate + NAD(+) = 3-(4-hydroxyphenyl)pyruvate + CO2 + NADH [RHEA:13869]
  chorismate = prephenate [RHEA:13897]

Pathway: L-tyrosine biosynthesis (amino-acid biosynthesis) in Lonsdalea quercina.
